# Pinene, camphor and geraniol degradation - Marivirga salinarum
KEGG pathway msaa00907
Organism: Marivirga salinarum (Prokaryotes > Bacteria > Bacteroidota > Marivirga)
Projected from a reference pathway through KEGG orthologs, so not all of it need apply to this organism.
Only part of this genome's gene assignments is listed here.
Class: Metabolism > Metabolism of terpenoids and polyketides

Reactions
- 7-Methyl-3-oxo-6-octenoyl-CoA => 5-Methylhex-4-enoyl-CoA. 7-Methyl-3-oxo-6-octenoyl-CoA + CoA <=> 5-Methylhex-4-enoyl-CoA + Acetyl-CoA (R08091, EC 2.3.1.16). Catalysed by acetyl-CoA acyltransferase: QYS49_10450.
- 5-Methyl-3-oxo-4-hexenoyl-CoA => 3-Methylcrotonyl-CoA. 5-Methyl-3-oxo-4-hexenoyl-CoA + CoA <=> 3-Methylcrotonyl-CoA + Acetyl-CoA (R08095, EC 2.3.1.16). Catalysed by acetyl-CoA acyltransferase: QYS49_10450.
